L-serine biosynthesis in Bradyrhizobium canariense

Class: Amino-acid biosynthesis. Proteins placed by automatic annotation (unreviewed entries).

Sub-pathway: L-serine from 3-phospho-D-glycerate
Step 1 of 3: phosphoglycerate dehydrogenase (EC 1.1.1.95); 2-oxoglutarate reductase (EC 1.1.1.399). Genes: SAMN05444158_1689 (A0A1H1R8Z5), SAMN05444158_6463 (A0A1H2ATM6)
  (2R)-3-phosphoglycerate + NAD(+) = 3-phosphooxypyruvate + NADH + H(+) [RHEA:12641]
  (R)-2-hydroxyglutarate + NAD(+) = 2-oxoglutarate + NADH + H(+) [RHEA:49612]
Step 2 of 3: phosphoserine transaminase (EC 2.6.1.52). Genes: SAMN05444158_6462 (A0A1H2AUN2)
  O-phospho-L-serine + 2-oxoglutarate = 3-phosphooxypyruvate + L-glutamate [RHEA:14329]
Step 3 of 3: phosphoserine phosphatase (EC 3.1.3.3). Genes: SAMN05444158_3494 (A0A1H1VQD1)
  O-phospho-D-serine + H2O = D-serine + phosphate [RHEA:24873]
  O-phospho-L-serine + H2O = L-serine + phosphate [RHEA:21208]
